Organism: Denitrovibrio acetiphilus DSM 12809, genome GCF_000025725.1 (Deferribacterota); 13 of 16 orthologous groups of one pathway present.

- GltA, Citrate synthase (COG0372; EC 2.3.3.16): DACET_RS09050 (WP_013011076.1, 436 aa)
- AcnA, Aconitase A (COG1048; EC 4.2.1.3): DACET_RS10215 (WP_013011295.1, 881 aa)
- AcnB, Aconitase B (COG1049; EC 4.2.1.3): DACET_RS11845 (WP_013011617.1, 850 aa)
- IcdM, Isocitrate dehydrogenase (COG2838; EC 1.1.1.42): DACET_RS11815 (WP_013011611.1, 743 aa)
- LeuB, Isocitrate dehydrogenase (COG0473; EC 1.1.1.42): DACET_RS07555 (WP_013010789.1, 357 aa)
- SucD, Succinyl-CoA synthetase, alpha subunit (COG0074; EC 6.2.1.5): DACET_RS11800 (WP_013011608.1, 295 aa)
- SucC, Succinyl-CoA synthetase, beta subunit (COG0045; EC 6.2.1.5): DACET_RS11805 (WP_013011609.1, 404 aa)
- SdhA, Succinate dehydrogenase, flavoprotein subunit (COG1053; EC 1.3.5.1): DACET_RS01200 (WP_013009589.1, 567 aa), DACET_RS04690 (WP_013010242.1, 624 aa), DACET_RS07910 (WP_013010860.1, 568 aa), DACET_RS09840 (WP_013011226.1, 543 aa), DACET_RS10070 (WP_013011265.1, 589 aa), DACET_RS10535 (WP_013011358.1, 501 aa), DACET_RS10920 (WP_013011433.1, 500 aa), DACET_RS12720 (WP_013011784.1, 507 aa), DACET_RS13250 (WP_013011879.1, 508 aa)
- SdhB/FrdB, Succinate dehydrogenase, Fe-S protein subunit (COG0479; EC 1.3.5.1): DACET_RS04695 (WP_013010243.1, 231 aa), DACET_RS10075 (WP_013011266.1, 235 aa)
- TtdA, Fumarate hydratase class I, N-terminal domain (COG1951; EC 4.2.1.2): DACET_RS16550 (WP_013011622.1, 288 aa)
- FumA, Fumarate hydratase class I, C-terminal domain (COG1838; EC 4.2.1.2): DACET_RS16555 (WP_013011623.1, 193 aa)
- FumC, Fumarase hydratase, class II (COG0114; EC 4.2.1.2): DACET_RS11865 (WP_013011621.1, 463 aa)
- Mdh, Malate dehydrogenase (COG0039; EC 1.1.1.37): DACET_RS11810 (WP_013011610.1, 326 aa)
Not found in this genome: Icd (COG0538), SucA (COG0567), AllD (COG2055)

Pathway or system: TCA cycle.
